A KEGG organism pathway
Organism: Pectinophora gossypiella (pink bollworm) (Eukaryotes > Animals > Insects > Lepidoptera)
Derived from the reference map by orthology, which does not show that the pathway is active here.

[Reaction sequence 1]
1. L-Ornithine <=> L-Glutamate 5-semialdehyde. L-Ornithine + 2-Oxoglutarate <=> L-Glutamate 5-semialdehyde + L-Glutamate (R00667, EC 2.6.1.13). Catalysed by ornithine--oxo-acid transaminase: Oat (126378543).
2. L-Glutamate 5-semialdehyde <=> (S)-1-Pyrroline-5-carboxylate. L-Glutamate 5-semialdehyde <=> (S)-1-Pyrroline-5-carboxylate + H2O (R03314). Non-enzymatic.
3. (S)-1-Pyrroline-5-carboxylate <=> L-Proline. L-Proline + NAD+ <=> (S)-1-Pyrroline-5-carboxylate + NADH + H+ (R01248, EC 1.5.1.2). Catalysed by pyrroline-5-carboxylate reductase: P5cr (126370481), P5cr-2 (126377901). Alternatively: L-Proline + NADP+ <=> (S)-1-Pyrroline-5-carboxylate + NADPH + H+ (R01251, EC 1.5.1.2). Catalysed by pyrroline-5-carboxylate reductase: P5cr, P5cr-2.
4. L-Proline => (S)-1-Pyrroline-5-carboxylate. L-Proline + Quinone <=> (S)-1-Pyrroline-5-carboxylate + Hydroquinone (R01253, EC 1.5.5.2). Catalysed by proline dehydrogenase: slgA (126375872), 126376377.

[Reaction sequence 2]
1. L-Glutamate => L-Glutamyl 5-phosphate. ATP + L-Glutamate <=> ADP + L-Glutamyl 5-phosphate (R00239, EC 2.7.2.11). Catalysed by delta-1-pyrroline-5-carboxylate synthetase: P5CS (126371211).
2. L-Glutamyl 5-phosphate => L-Glutamate 5-semialdehyde. L-Glutamate 5-semialdehyde + Orthophosphate + NADP+ <=> L-Glutamyl 5-phosphate + NADPH + H+ (R03313, EC 1.2.1.41). Catalysed by delta-1-pyrroline-5-carboxylate synthetase: P5CS.
3. L-Glutamate 5-semialdehyde <=> (S)-1-Pyrroline-5-carboxylate. L-Glutamate 5-semialdehyde <=> (S)-1-Pyrroline-5-carboxylate + H2O (R03314). Non-enzymatic.
4. (S)-1-Pyrroline-5-carboxylate <=> L-Proline. Reaction R01251 (P5cr, P5cr-2), as in step 3 of reaction sequence 1.

[Reaction sequence 3]
1. L-Arginine => L-Ornithine. L-Arginine + H2O <=> L-Ornithine + Urea (R00551, EC 3.5.3.1). Catalysed by arginase: arg (126382020).
2. L-Ornithine => Putrescine. L-Ornithine <=> Putrescine + CO2 (R00670, EC 4.1.1.17). Catalysed by ornithine decarboxylase: 126376592, 126382376.

[Reaction sequence 4 (genes listed for only part of it)]
1. L-Arginine => Agmatine. Reaction R00566. No gene is listed for this step.
2. Agmatine => Putrescine. Reaction R01157. No gene is listed for this step.
3. New starting compound: S-Adenosyl-L-methionine => S-Adenosylmethioninamine. S-Adenosyl-L-methionine + H+ <=> S-Adenosylmethioninamine + CO2 (R00178, EC 4.1.1.50). Catalysed by S-adenosylmethionine decarboxylase: SamDC (126373849).
4. S-Adenosylmethioninamine + Putrescine => Spermidine. S-Adenosylmethioninamine + Putrescine <=> 5'-Methylthioadenosine + Spermidine (R01920, EC 2.5.1.16). Catalysed by spermidine synthase: SpdS (126368221).

[Further reactions]
- N4-Acetylaminobutanal => 4-Acetamidobutanoate. N4-Acetylaminobutanal + NAD+ + H2O <=> 4-Acetamidobutanoate + NADH + H+ (R05050, EC 1.2.1.3). Catalysed by aldehyde dehydrogenase (NAD+): 126368427, 126368428, Aldh (126370553); aldehyde dehydrogenase family 7 member A1: Aldh7A1 (126367782).
- L-Glutamate 5-semialdehyde => L-Glutamate. L-Glutamate 5-semialdehyde + NADP+ + H2O <=> L-Glutamate + NADPH + H+ (R13148, EC 1.2.1.88). Catalysed by 1-pyrroline-5-carboxylate dehydrogenase: P5CDh1 (126381975).
- L-Arginine => L-Arginine phosphate. ATP + L-Arginine <=> ADP + L-Arginine phosphate (R00554, EC 2.7.3.3). Catalysed by arginine kinase: AK (126378565).
- L-Arginine => N(omega)-Hydroxyarginine. L-Arginine + Oxygen + NADPH + H+ <=> N(omega)-Hydroxyarginine + NADP+ + H2O (R00558, EC 1.14.13.39). Catalysed by nitric-oxide synthase, brain: Nos (126367455), 126367457.
- N(omega)-Hydroxyarginine => Nitric oxide. NADPH + 2 N(omega)-Hydroxyarginine + 2 Oxygen + H+ <=> NADP+ + 2 Nitric oxide + 2 L-Citrulline + 2 H2O (R00111, EC 1.14.13.39). Catalysed by nitric-oxide synthase, brain: Nos, 126367457.
- 4-Aminobutanoate => Homocarnosine. Homocarnosine + H2O <=> 4-Aminobutanoate + L-Histidine (R01992, EC 3.4.13.18). Catalysed by cytosolic nonspecific dipeptidase: Cndp2 (126381828).
- 4-Aminobutyraldehyde => 4-Aminobutanoate. 4-Aminobutyraldehyde + NADP+ + H2O <=> 4-Aminobutanoate + NADPH + H+ (R01986, EC 1.2.1.3). Catalysed by aldehyde dehydrogenase (NAD+): 126368427, 126368428, Aldh; aldehyde dehydrogenase family 7 member A1: Aldh7A1.
- 4-Aminobutyraldehyde => 4-Aminobutanoate. 4-Aminobutyraldehyde + NAD+ + H2O <=> 4-Aminobutanoate + NADH + H+ (R02549, EC 1.2.1.3). Catalysed by aldehyde dehydrogenase (NAD+): 126368427, 126368428, Aldh; aldehyde dehydrogenase family 7 member A1: Aldh7A1.
- Putrescine => N-Acetylputrescine. Acetyl-CoA + Putrescine <=> CoA + N-Acetylputrescine (R01154, EC 2.3.1.57). Catalysed by diamine N-acetyltransferase: 126381943, 126382163.
- S-Adenosylmethioninamine + Spermidine => Spermine. S-Adenosylmethioninamine + Spermidine <=> 5'-Methylthioadenosine + Spermine (R02869, EC 2.5.1.22). Catalysed by spermine synthase: Sms (126367072).
- Spermine => Spermidine. Spermine + Oxygen + H2O <=> Spermidine + 3-Aminopropanal + Hydrogen peroxide (R09076, EC 1.5.3.16). Catalysed by spermine oxidase: 126367344, 126371241.
- L-Glutamate 5-semialdehyde => L-Glutamate. L-Glutamate 5-semialdehyde + NAD+ + H2O <=> L-Glutamate + NADH + H+ (R00245, EC 1.2.1.88). Catalysed by 1-pyrroline-5-carboxylate dehydrogenase: P5CDh1.
- (S)-1-Pyrroline-5-carboxylate => L-Glutamate. (S)-1-Pyrroline-5-carboxylate + NAD+ + 2 H2O <=> L-Glutamate + NADH + H+ (R00707, EC 1.2.1.88). Catalysed by 1-pyrroline-5-carboxylate dehydrogenase: P5CDh1.
- L-Proline => Hydroxyproline. L-Proline + 2-Oxoglutarate + Oxygen <=> Hydroxyproline + Succinate + CO2 (R01252, EC 1.14.11.2). Catalysed by prolyl 4-hydroxylase: PH4alphaEFB (126368026), 126368189, 126368197, 126373429.
- L-1-Pyrroline-3-hydroxy-5-carboxylate => Hydroxyproline. Hydroxyproline + NAD+ <=> L-1-Pyrroline-3-hydroxy-5-carboxylate + NADH + H+ (R03291, EC 1.5.1.2). Catalysed by pyrroline-5-carboxylate reductase: P5cr, P5cr-2.
- L-1-Pyrroline-3-hydroxy-5-carboxylate => Hydroxyproline. Hydroxyproline + NADP+ <=> L-1-Pyrroline-3-hydroxy-5-carboxylate + NADPH + H+ (R03293, EC 1.5.1.2). Catalysed by pyrroline-5-carboxylate reductase: P5cr, P5cr-2.
- L-4-Hydroxyglutamate semialdehyde => L-erythro-4-Hydroxyglutamate. L-erythro-4-Hydroxyglutamate + NADH + H+ <=> L-4-Hydroxyglutamate semialdehyde + NAD+ + H2O (R05051, EC 1.2.1.88). Catalysed by 1-pyrroline-5-carboxylate dehydrogenase: P5CDh1.
- L-erythro-4-Hydroxyglutamate => (4R)-4-Hydroxy-2-oxoglutarate. L-erythro-4-Hydroxyglutamate + 2-Oxoglutarate <=> (4R)-4-Hydroxy-2-oxoglutarate + L-Glutamate (R05052, EC 2.6.1.1). Catalysed by aspartate aminotransferase, cytoplasmic: Got1 (126382122); aspartate aminotransferase, mitochondrial: Got2 (126381914).
- L-1-Pyrroline-3-hydroxy-5-carboxylate => L-erythro-4-Hydroxyglutamate. L-1-Pyrroline-3-hydroxy-5-carboxylate + NAD+ + 2 H2O <=> L-erythro-4-Hydroxyglutamate + NADH + H+ (R04444, EC 1.2.1.88). Catalysed by 1-pyrroline-5-carboxylate dehydrogenase: P5CDh1.
- L-1-Pyrroline-3-hydroxy-5-carboxylate => L-erythro-4-Hydroxyglutamate. L-1-Pyrroline-3-hydroxy-5-carboxylate + NADP+ + 2 H2O <=> L-erythro-4-Hydroxyglutamate + NADPH + H+ (R04445, EC 1.2.1.88). Catalysed by 1-pyrroline-5-carboxylate dehydrogenase: P5CDh1.
- D-Proline => 1-Pyrroline-2-carboxylate. D-Proline + Oxygen <=> 1-Pyrroline-2-carboxylate + Hydrogen peroxide (R02894, EC 1.4.3.3). Catalysed by D-amino-acid oxidase: Daao2 (126370588).
- Peptide => L-Proline. Peptide + H2O <=> L-Proline + Peptide (R00135, EC 3.4.11.5). Catalysed by cytosol aminopeptidase: S-Lap (126379780).

The pathway described above: Arginine and proline metabolism - Pectinophora gossypiella (pink bollworm)
KEGG pathway pgw00330
Class: Metabolism > Amino acid metabolism

[Modules complete in this genome]
- Polyamine biosynthesis, arginine => ornithine => putrescine (M00134)
- Proline biosynthesis, glutamate => proline (M00015)
- Proline degradation, proline => glutamate (M00970)
- Proline metabolism (M00972)
